# Vancomycin resistance - Deinococcus ficus
KEGG pathway dfc01502
Organism: Deinococcus ficus (Prokaryotes > Bacteria > Deinococcota > Deinococcus)
Derived from the reference map by orthology, which does not show that the pathway is active here.
Class: Human Diseases > Drug resistance: antimicrobial

Vancomycin (VCM) is a glycopeptide antibiotic agent that inhibits the synthesis of peptidolgycan in the production of bacterial cell walls. It is active in most Gram-positive bacteria and acts by binding to the D-Ala-D-Ala C-terminus of pentapeptide, thus blocking the addition of subunits to the peptidoglycan backbone. The resistance to VCM was first described among enterococci in the late 1980s in Europe. Subsequently, vancomycin-resistant enteococci (VRE) have been observed in many countries. The genes encoding resistance are carried on plasmids that can tranfer themselves from cell to cell and on tranponsons that can jump from plamids to the chromosome. Up to now, at least six resistance operon types are characterized, namely VanA, VanB, VanC, VanD, VanE and VanG. The VanA and VanB operons are detected on plasmids or in the chromosome, whereas the rest are found in the chromosome. In addition, Streptomyces, which is non-pathogenic, non-glycopeptide-producing actinomycete, also shows high-level resistance to VCM. In Streptomyces, novel genes (vanK and vanJ) are characterized with no counterparts found in the resistance clusters of pathogenic bacteria. The expression of vancomycin resistance pathway is induced by the VanS-VanR two component system, and D-Ala-D-Lac or D-Ala-D-Ser dipsipeptides are formed in place of D-Ala-D-Ala dipeptide. Thus, VCM cannot bind to pentadepsipeptide[D-Lac] or pentadepsipeptide[D-Ser]. The D-Ala-D-Lac variation shows high levels of resistance to VCM, especially in VanA type, wheras the D-Ala-D-Ser variation shows low levels of resistance. The modified pepidoglycan can interact with cross-linking enzymes (PBPs), thus cell wall is successfully formed.

## Genes
* DFI_03390: D-alanine--D-alanine ligase [K01921; EC 6.3.2.4]
* DFI_06480: alanine racemase [K01775; EC 5.1.1.1]
* DFI_09910: UDP-N-acetylmuramoylalanyl-D-glutamate--2,6-diaminopimelate ligase [K01929; EC 6.3.2.10]
* mraY (DFI_08340): phospho-N-acetylmuramoyl-pentapeptide-transferase [K01000; EC 2.7.8.13]
* DFI_08270: undecaprenyldiphospho-muramoylpentapeptide beta-N-acetylglucosaminyltransferase [K02563; EC 2.4.1.227]
* DFI_11955: hypothetical protein [K18353]
